D-ribose degradation in Verruconis gallopava

Class: Carbohydrate metabolism. Proteins placed by automatic annotation (unreviewed entries).

Sub-pathway: D-ribose 5-phosphate from beta-D-ribopyranose
Step 2 of 2: ribokinase (EC 2.7.1.15). Genes: PV09_02176 (A0A0D1XWZ4)
  D-ribose + ATP = D-ribose 5-phosphate + ADP + H(+) [RHEA:13697]
